# Glyoxylate and dicarboxylate metabolism - Panulirus ornatus (ornate spiny lobster)
KEGG pathway porn00630
Organism: Panulirus ornatus (ornate spiny lobster) (Eukaryotes > Animals > other Arthropods > Crustaceans)
Genes are placed on KEGG's reference pathway by orthology. The organism may not use every step.
Only part of this genome's gene assignments is listed here.
Class: Metabolism > Carbohydrate metabolism

## Propanoyl-CoA metabolism, propanoyl-CoA => succinyl-CoA (module M00741, complete in this genome)
Step 1: Propanoyl-CoA => (S)-Methylmalonyl-CoA. ATP + Propanoyl-CoA + HCO3- <=> ADP + Orthophosphate + (S)-Methylmalonyl-CoA (R01859, EC 6.4.1.3). Catalysed by propionyl-CoA carboxylase alpha subunit: 139767166; propionyl-CoA carboxylase beta subunit: 139766909.
Step 2: (S)-Methylmalonyl-CoA => (R)-Methylmalonyl-CoA. (R)-Methylmalonyl-CoA <=> (S)-Methylmalonyl-CoA (R02765, EC 5.1.99.1). Catalysed by methylmalonyl-CoA/ethylmalonyl-CoA epimerase: 139763880.
Step 3: (R)-Methylmalonyl-CoA <=> Succinyl-CoA (R00833, EC 5.4.99.2). Catalysed by methylmalonyl-CoA mutase: 139756267.

## Photorespiration (module M00532, partly present)
Step 1: D-Ribulose 1,5-bisphosphate => 2-Phosphoglycolate + 3-Phospho-D-glycerate. Reaction R03140.
Step 2: 2-Phosphoglycolate => Glycolate. 2-Phosphoglycolate + H2O <=> Glycolate + Orthophosphate (R01334, EC 3.1.3.18). Catalysed by phosphoglycolate phosphatase: 139759832.
Step 3: Glycolate + Oxygen <=> Glyoxylate + Hydrogen peroxide (R00475, EC 1.1.3.15). Catalysed by (S)-2-hydroxy-acid oxidase: Hao (139752142).
Step 4: Hydrogen peroxide => Oxygen. 2 Hydrogen peroxide <=> Oxygen + 2 H2O (R00009, EC 1.11.1.6). Catalysed by catalase: Cat (139747148).
Step 5: From the product of step 3: Glyoxylate + L-Glutamate => 2-Oxoglutarate + Glycine. Glycine + 2-Oxoglutarate <=> Glyoxylate + L-Glutamate (R00372, EC 2.6.1.44). Catalysed by alanine-glyoxylate transaminase / (R)-3-amino-2-methylpropionate-pyruvate transaminase: 139749115; alanine-glyoxylate transaminase / serine-glyoxylate transaminase / serine-pyruvate transaminase: 139754143.
Alternative to step 5: Glyoxylate => Glycine. L-Alanine + Glyoxylate <=> Pyruvate + Glycine (R00369, EC 2.6.1.44). Catalysed by alanine-glyoxylate transaminase / (R)-3-amino-2-methylpropionate-pyruvate transaminase: 139749115; alanine-glyoxylate transaminase / serine-glyoxylate transaminase / serine-pyruvate transaminase: 139754143.
Step 6: Glycine => L-Serine. 5,10-Methylenetetrahydrofolate + Glycine + H2O <=> Tetrahydrofolate + L-Serine (R00945, EC 2.1.2.1). Catalysed by glycine hydroxymethyltransferase: 139747283, Shmt (139763288).
Step 7: L-Serine + Glyoxylate <=> Hydroxypyruvate + Glycine (R00588, EC 2.6.1.45). Catalysed by alanine-glyoxylate transaminase / serine-glyoxylate transaminase / serine-pyruvate transaminase: 139754143.
Step 8: Hydroxypyruvate => D-Glycerate. D-Glycerate + NAD+ <=> Hydroxypyruvate + NADH + H+ (R01388, EC 1.1.1.81). Catalysed by glyoxylate/hydroxypyruvate reductase: 139761340. Alternatively: D-Glycerate + NADP+ <=> Hydroxypyruvate + NADPH + H+ (R01392, EC 1.1.1.79, 1.1.1.81). Catalysed by glyoxylate/hydroxypyruvate reductase: 139761340.
Step 9: D-Glycerate => 3-Phospho-D-glycerate. Reaction R01514.
Step 10: From the product of step 7: Glycine => Ammonia. Glycine + Tetrahydrofolate + NAD+ <=> 5,10-Methylenetetrahydrofolate + Ammonia + CO2 + NADH + H+ (R01221, EC 1.4.1.27). Catalysed by glycine cleavage system P protein (glycine dehydrogenase): 139762885; dihydrolipoyl dehydrogenase: 139760784; glycine cleavage system T protein (aminomethyltransferase): 139762711; glycine cleavage system H protein: ppl (139767473).

## Further reactions
Acetyl-CoA => Acetoacetyl-CoA. 2 Acetyl-CoA <=> CoA + Acetoacetyl-CoA (R00238, EC 2.3.1.9). Catalysed by acetyl-CoA C-acetyltransferase: Acat2 (139757794), Acat1 (139759064).
(2S)-Ethylmalonyl-CoA <=> (2R)-Ethylmalonyl-CoA (R09979, EC 5.1.99.1). Catalysed by methylmalonyl-CoA/ethylmalonyl-CoA epimerase: 139763880.
Acetyl-CoA + Oxaloacetate <=> Citrate. Citrate + CoA <=> Acetyl-CoA + H2O + Oxaloacetate (R00351, EC 2.3.3.1). Catalysed by citrate synthase: kdn (139761317).
(S)-Malate <=> Oxaloacetate. (S)-Malate + NAD+ <=> Oxaloacetate + NADH + H+ (R00342, EC 1.1.1.37). Catalysed by malate dehydrogenase: Mdh1 (139749722); malate dehydrogenase: Mdh2 (139761396).
Glycolate <=> Glyoxylate. Glycolate + NADP+ <=> Glyoxylate + NADPH + H+ (R00465, EC 1.1.1.79). Catalysed by glyoxylate/hydroxypyruvate reductase: 139761340.
Hydroxypyruvate <=> 2-Hydroxy-3-oxopropanoate (R01394, EC 5.3.1.22). Catalysed by hydroxypyruvate isomerase: Gip (139751330).
D-Glycerate => 2-Phospho-D-glycerate. D-Glycerate + ATP <=> 2-Phospho-D-glycerate + ADP (R08572, EC 2.7.1.165). Catalysed by glycerate 2-kinase: 139757066.
Acetate => Acetyl-CoA. ATP + Acetate + CoA <=> AMP + Diphosphate + Acetyl-CoA (R00235, EC 6.2.1.1). Catalysed by acetyl-CoA synthetase: AcCoAS (139753391), 139754236.
4-Hydroxy-2-oxoglutarate <=> Pyruvate + Glyoxylate (R00470, EC 4.1.3.16). Catalysed by 4-hydroxy-2-oxoglutarate aldolase: 139750228.
N-Formylderivatives => Formate. L-Formylkynurenine + H2O <=> Formate + L-Kynurenine (R01959, EC 3.5.1.9). Catalysed by arylformamidase: KFase (139763244).

## Modules complete in this genome
Propanoyl-CoA metabolism, propanoyl-CoA => succinyl-CoA (M00741)
Glycine cleavage system (M00621)
